Organism: Rosa chinensis
Source: RchinensisCyc enzyme list, placed on PMN pathways by enzyme name (computationally predicted pathway/genome database)

Reactions in order:
1. pyruvate + NADH + H+ <=> (S)-lactate + NAD+ (EC 1.1.1.27)
   enzyme: L-lactate dehydrogenase, encoded by RcHm_v2.0_Chr4g0445541, RcHm_v2.0_Chr4g0406091, RcHm_v2.0_Chr7g0202841
   enzyme: lactate dehydrogenase, encoded by RcHm_v2.0_Chr3g0477531

Genes (4): RcHm_v2.0_Chr4g0445541, RcHm_v2.0_Chr3g0477531, RcHm_v2.0_Chr4g0406091, RcHm_v2.0_Chr7g0202841

This is the pathway pyruvate fermentation to (S)-lactate

Identifier: PWY-5481
Synonyms: pyruvic acid fermentation to L-lactic acid
Pathway class: Pyruvate Fermentation to Lactate
Evidence in the reference record: computational

Summary (from the reference record of this pathway):
Pyruvate, the final product of glycolysis, is often converted to lactate in the absence of oxygen. The reaction helps the organism alleviate excess of reducing power in the form of NADH. The enzyme catalyzing this reaction, lactate dehydrogenase, is found in most organisms, including both prokaryotes and eukaryotes. Although there is evidence for protein with similarity to lactate dehydrogenase in Arabidopsis, the biochemical activity and biological importance of this enzyme has not been characterized in this species. But, there is evidence that lactose dehydrogenase transcripts are up-regulated in other plant species, such as tomato, under anoxic conditions. An accompanying rise in lactate dehydrogenase activity occurs under these conditions [PMID 9426593]. pyruvate, the final product of glycolysis, is often converted to lactate in the absence of oxygen. The reaction helps the organism alleviate excess of reducing power in the form of NADH. The enzyme catalyzing this reaction, lactate dehydrogenase, is found in most organisms, including both prokaryotes and eukaryotes.
